# Adgre5
Organism: Rattus norvegicus (translated from human by orthology)
Evidence: text mining, prediction, high-throughput screens or automatic expansion of pathway diagrams; not curated as such by hand
Identifier: A0A0G2JSI4

Text-mined or predicted regulation:
- Transcription factors without a cited paper, each regulates transcription of Adgre5: A0A8I5ZMQ8, A6KC47, Egr1, Esr1, Fos, Foxp1 [PAZAR, DoRothEA confidence D]; Foxj2, Klf1, Maf, Mynn, Neurod1, Pknox1, Smad5, Srebf2, Tcf3 [ReMap, DoRothEA confidence D]; Myc [RegNetwork, TRED, DoRothEA confidence D]; Nfkb1 [ARACNe-GTEx, ReMap, DoRothEA confidence C]; Spi1 [ARACNe-GTEx, ENCODE-proximal, PAZAR, DoRothEA confidence D]; Tfap2a [ENCODE-proximal]; Tfap2c [ENCODE-proximal, PAZAR, DoRothEA confidence D]